Estrogen signaling pathway - Dasypus novemcinctus (nine-banded armadillo)
KEGG pathway dnm04915
Organism: Dasypus novemcinctus (nine-banded armadillo) (Eukaryotes > Animals > Mammals > other Eutheria)
Genes are placed on KEGG's reference pathway by orthology. The organism may not use every step.
Class: Organismal Systems > Endocrine system

Estrogens are steroid hormones that regulate a plethora of physiological processes in mammals, including reproduction, cardiovascular protection, bone integrity, cellular homeostasis, and behavior. Estrogen mediates its cellular actions through two signaling pathways classified as "nuclear-initiated steroid signaling" and "membrane-initiated steroid signaling". In the "nuclear" pathway, estrogen binds either ERalpha or ERbeta, which in turn translocates to the nucleus, binds DNA at ERE elements and activates the expression of ERE-dependent genes. In "membrane" pathway, Estrogen can exert its actions through a subpopulation of ER at the plasma membrane (mER) or novel G-protein coupled E2 receptors (GPER). Upon activation of these receptors various signaling pathways (i.e. Ca2+, cAMP, protein kinase cascades) are rapidly activated and ultimately influence downstream transcription factors.

Interactions and regulation (reference wiring, genes placed by orthology):
* Key: -> activation, -| inhibition, => induced expression, =| repressed expression, --- binding, -+- dissociation, ..> indirect effect, -/- lost interaction, ... state change.
* Estradiol-17beta --- ESR1/ESR2
* 101428152 [GNAS] -> SRC; ADCY1 group (ADCY1, ADCY3, ADCY4, ADCY5, ADCY6, ADCY7, ADCY8, ADCY9)
* SRC -> MMP2/MMP9
* MMP2/MMP9 -> HBEGF
* HBEGF -> HBEGF
* HBEGF -> EGFR
* EGFR -> SHC1 group (SHC1, SHC2, SHC3, SHC4); PIK3CA group (PIK3CA, PIK3CD, PIK3CB, PIK3R3, PIK3R1, PIK3R2)
* SHC1 group -> GRB2
* GRB2 -> SOS2
* SOS2 -> HRAS group (HRAS, KRAS, NRAS, 101414240 [NRAS])
* HRAS group -> RAF1
* RAF1 -> MAP2K1/MAP2K2
* MAP2K1/MAP2K2 -> MAPK1/MAPK3
* MAPK1/MAPK3 -> ESR1/ESR2; CREB1 group (CREB1, ATF2, ATF4, CREB3L1, CREB3L3, CREB3, CREB3L2, CREB3L4, CREB5, ATF6B, 101410879 [ATF4]) (phosphorylation)
* ESR1/ESR2 --- FOS/JUN/SP1
* PIK3CA group -> AKT2/AKT3/AKT1 (indirect effect)
* ADCY1 group -> 3',5'-Cyclic AMP
* 3',5'-Cyclic AMP -> PRKACB/PRKACA/101413809 [PKA]
* PRKACB/PRKACA/101413809 [PKA] -| RAF1
* the complex of NCOA1/NCOA2/NCOA3 + ESR1/ESR2 => BCL2; EBAG9; KRT32 group (KRT32, KRT35, KRT13, KRT19, KRT17, KRT24, KRT10, KRT16, KRT25, KRT12, KRT23, KRT20, KRT39, KRT40, KRT36, KRT18, 101432065 [KRT1], 101432513 [KRT1], 101432954 [KRT1], 101436121 [KRT1], 101437665 [KRT1], 101445879 [KRT1], 101446326 [KRT1], 101447208 [KRT1], 101446595 [KRT1], 101447318 [KRT1], 101410803 [KRT1], 101412437 [KRT1]); CTSD; TFF1; PGR; GREB1
* the complex of NCOA1/NCOA2/NCOA3 + ESR1/ESR2 => TFF1; PGR; TGFA; RARA
* POMC -> OPRM1
* OPRM1 -> GNAI1 group (GNAI1, GNAI3, GNAI2, GNAO1)
* GNAI1 group -> KCNJ3 group (KCNJ3, KCNJ6, KCNJ9, KCNJ5)
* 4-Aminobutanoate -> GABBR1/GABBR2
* GABBR1/GABBR2 -> GNAI1 group
* GRM1 -> GNA11/101411610 [GNAQ]
* GNA11/101411610 [GNAQ] -> PLCB1 group (PLCB1, PLCB4, PLCB3, PLCB2)
* PLCB1 group -> Diacylglycerol; D-myo-Inositol 1,4,5-trisphosphate
* D-myo-Inositol 1,4,5-trisphosphate -> ITPR1/ITPR2/ITPR3
* Diacylglycerol -> PRKCD
* PRKCD -> ADCY1 group
* PRKACB/PRKACA/101413809 [PKA] -| KCNJ3 group
* PRKACB/PRKACA/101413809 [PKA] -> CREB1 group (phosphorylation)
* Calcium cation -> CALM2 group (CALM2, CALM1, CALML4, CALM3, 101430299 [CALM], 105744587 [CALM], 101437415 [CALM])
* CALM2 group -> NOS3
* NOS3 -> Nitric oxide
* Nitric oxide -> CREB1 group
* Estradiol-17beta -> ESR1/ESR2
* ESR1/ESR2 -> SRC
* SRC -> PIK3CA group; HRAS group
* AKT2/AKT3/AKT1 -> NOS3

Genes:
* ESR1 (101413338): estrogen receptor isoform X1 [K08550]
* ESR2 (101415986): estrogen receptor beta [K08551]
* HSP90AA1 (101442872): heat shock protein HSP 90-alpha A2 [K04079]
* HSP90B1 (101438170): endoplasmin [K09487]
* FKBP5 (101418431): peptidyl-prolyl cis-trans isomerase FKBP5 [K09571; EC 5.2.1.8]
* FKBP4 (101428859): peptidyl-prolyl cis-trans isomerase FKBP4 [K09571; EC 5.2.1.8]
* 101420025: heat shock 70 kDa protein 1-like [K03283]
* 101419752: heat shock-related 70 kDa protein 2-like [K03283]
* HSPA8 (101411149): heat shock cognate 71 kDa protein [K03283]
* HSPA6 (101414850): heat shock 70 kDa protein 6 [K03283]
* NCOA1 (101432707): nuclear receptor coactivator 1 isoform X1 [K09101; EC 2.3.1.48]
* NCOA2 (101411961): LOW QUALITY PROTEIN: nuclear receptor coactivator 2 [K11255]
* NCOA3 (101416786): nuclear receptor coactivator 3 isoform X1 [K11256; EC 2.3.1.48]
* BCL2 (101445333): apoptosis regulator Bcl-2 isoform X1 [K02161]
* EBAG9 (101440546): receptor-binding cancer antigen expressed on SiSo cells isoform X1 [K22455]
* 101432065: keratin, type I cuticular Ha3-I-like [K07604]
* 101432513: keratin, type I cuticular Ha3-I [K07604]
* 101432954: keratin, type I cuticular Ha1 isoform X1 [K07604]
* KRT32 (101433395): LOW QUALITY PROTEIN: keratin, type I cuticular Ha2 [K07604]
* KRT35 (101433831): keratin, type I cuticular Ha5 isoform X1 [K07604]
* KRT13 (101434545): keratin, type I cytoskeletal 13 [K07604]
* KRT19 (101434973): keratin, type I cytoskeletal 19 [K07604]
* 101436121: keratin, type I cytoskeletal 14 isoform X2 [K07604]
* KRT17 (101437233): keratin, type I cytoskeletal 17 [K07604]
* 101437665: keratin, type I cytoskeletal 42 [K07604]
* 101445879: keratin, type I cuticular Ha3-I [K07604]
* KRT24 (101445679): keratin, type I cytoskeletal 24 [K07604]
* KRT10 (101411224): keratin, type I cytoskeletal 10 [K07604]
* 101446326: LOW QUALITY PROTEIN: keratin, type I cuticular Ha8 [K07604]
* 101447208: LOW QUALITY PROTEIN: keratin, type I cytoskeletal 15 [K07604]
* KRT16 (101436807): keratin, type I cytoskeletal 16 [K07604]
* KRT25 (101446143): keratin, type I cytoskeletal 25 [K07604]
* 101446595: keratin, type I cytoskeletal 26 isoform X1 [K07604]
* 101447318: keratin, type I cytoskeletal 27 isoform X1 [K07604]
* 101410803: keratin, type I cytoskeletal 28 [K07604]
* KRT12 (101411971): keratin, type I cytoskeletal 12 [K07604]
* KRT23 (101412399): keratin, type I cytoskeletal 23 isoform X1 [K07604]
* KRT20 (101413852): keratin, type I cytoskeletal 20 [K07604]
* KRT39 (101414300): keratin, type I cytoskeletal 39 [K07604]
* KRT40 (101414731): keratin, type I cytoskeletal 40 [K07604]
* 101412437: keratin, type I cytoskeletal 18 [K07604]
* KRT36 (101446770): keratin, type I cuticular Ha6 [K07604]
* KRT18 (101447366): keratin, type I cytoskeletal 18 [K07604]
* CTSD (101423477): cathepsin D [K01379; EC 3.4.23.5]
* GREB1 (101441995): protein GREB1 [K27477]
* TFF1 (101433244): trefoil factor 1 [K22456]
* PGR (101428963): progesterone receptor [K08556]
* TGFA (101418598): protransforming growth factor alpha isoform X1 [K08774]
* RARA (101433218): retinoic acid receptor alpha [K08527]
* FOS (101431782): proto-oncogene c-Fos [K04379]
* JUN (101412001): transcription factor AP-1 [K04448]
* SP1 (101441960): transcription factor Sp1 isoform X1 [K04684]
* 101428152: guanine nucleotide-binding protein G(s) subunit alpha [K04632]
* SRC (101426457): proto-oncogene tyrosine-protein kinase Src [K05704; EC 2.7.10.2]
* MMP2 (101442293): 72 kDa type IV collagenase [K01398; EC 3.4.24.24]
* MMP9 (101438233): matrix metalloproteinase-9 [K01403; EC 3.4.24.35]
* HBEGF (101419059): proheparin-binding EGF-like growth factor [K08523]
* ADCY1 (101411559): adenylate cyclase type 1 [K08041; EC 4.6.1.1]
* ADCY3 (101411573): adenylate cyclase type 3 [K08043; EC 4.6.1.1]
* ADCY4 (101419332): adenylate cyclase type 4 [K08044; EC 4.6.1.1]
* ADCY5 (101417345): adenylate cyclase type 5 [K08045; EC 4.6.1.1]
* ADCY6 (101442950): adenylate cyclase type 6 [K08046; EC 4.6.1.1]
* ADCY7 (101427927): LOW QUALITY PROTEIN: adenylate cyclase type 7 [K08047; EC 4.6.1.1]
* ADCY8 (101422732): adenylate cyclase 8 [K08048; EC 4.6.1.1]
* ADCY9 (101442901): adenylate cyclase type 9 [K08049; EC 4.6.1.1]
* 101413809: cAMP-dependent protein kinase type 2 [K04345; EC 2.7.11.11]
* PRKACB (101423692): LOW QUALITY PROTEIN: cAMP-dependent protein kinase catalytic subunit beta [K04345; EC 2.7.11.11]
* PRKACA (101445596): uncharacterized protein LOC101445596 [K04345; EC 2.7.11.11]
* CREB1 (101434860): cyclic AMP-responsive element-binding protein 1 [K05870]
* ATF2 (101414225): cyclic AMP-dependent transcription factor ATF-2 isoform X1 [K04450]
* ATF4 (101410933): cyclic AMP-dependent transcription factor ATF-4 [K04374]
* 101410879: cyclic AMP-dependent transcription factor ATF-4-like [K04374]
* CREB3L1 (101414637): cyclic AMP-responsive element-binding protein 3-like protein 1 [K09048]
* CREB3L3 (101424631): LOW QUALITY PROTEIN: cyclic AMP-responsive element-binding protein 3-like protein 3 [K09048]
* CREB3 (101411890): cyclic AMP-responsive element-binding protein 3 [K09048]
* CREB3L2 (101435604): cyclic AMP-responsive element-binding protein 3-like protein 2 isoform X1 [K09048]
* CREB3L4 (101442310): cyclic AMP-responsive element-binding protein 3-like protein 4 isoform X1 [K09048]
* CREB5 (101426399): cyclic AMP-responsive element-binding protein 5 isoform X1 [K09047]
* ATF6B (101425452): cyclic AMP-dependent transcription factor ATF-6 beta [K09049]
* EGFR (105746538): epidermal growth factor receptor [K04361; EC 2.7.10.1]
* SHC1 (101438260): SHC-transforming protein 1 [K06279]
* SHC2 (101447321): SHC-transforming protein 2 [K17447]
* SHC3 (101417480): LOW QUALITY PROTEIN: SHC-transforming protein 3 [K17448]
* SHC4 (101422617): SHC-transforming protein 4 [K17449]
* GRB2 (101422156): growth factor receptor-bound protein 2 [K04364]
* SOS2 (101433544): son of sevenless homolog 2 [K03099]
* HRAS (101419480): GTPase HRas isoform X1 [K02833]
* KRAS (101412233): GTPase KRas isoform X4 [K07827]
* NRAS (101430817): GTPase NRas [K07828]
* 101414240: LOW QUALITY PROTEIN: GTPase NRas-like [K07828]
* RAF1 (101421211): RAF proto-oncogene serine/threonine-protein kinase isoform X1 [K04366; EC 2.7.11.1]
* MAP2K1 (101435268): dual specificity mitogen-activated protein kinase kinase 1 isoform X1 [K04368; EC 2.7.12.2]
* MAP2K2 (101420546): mitogen-activated protein kinase kinase 2 [K04369; EC 2.7.12.2]
* MAPK1 (101430570): mitogen-activated protein kinase 1 [K04371; EC 2.7.11.24]
* MAPK3 (101435742): mitogen-activated protein kinase 3 [K04371; EC 2.7.11.24]
* PIK3CA (101444276): phosphatidylinositol 4,5-bisphosphate 3-kinase catalytic subunit alpha isoform [K00922; EC 2.7.1.153]
* PIK3CD (101443761): phosphatidylinositol 4,5-bisphosphate 3-kinase catalytic subunit delta isoform isoform X1 [K00922; EC 2.7.1.153]
* PIK3CB (101426945): phosphatidylinositol 4,5-bisphosphate 3-kinase catalytic subunit beta isoform [K00922; EC 2.7.1.153]
* PIK3R3 (101423744): phosphatidylinositol 3-kinase regulatory subunit gamma [K02649]
* PIK3R1 (101435351): phosphatidylinositol 3-kinase regulatory subunit alpha isoform X1 [K02649]
* PIK3R2 (101433347): phosphatidylinositol 3-kinase regulatory subunit beta [K02649]
* AKT2 (101419022): RAC-beta serine/threonine-protein kinase isoform X1 [K04456; EC 2.7.11.1]
* AKT3 (101428799): RAC-gamma serine/threonine-protein kinase isoform X1 [K04456; EC 2.7.11.1]
* AKT1 (101445813): RAC-alpha serine/threonine-protein kinase [K04456; EC 2.7.11.1]
* GABBR1 (101418064): gamma-aminobutyric acid type B receptor subunit 1 [K04615]
* GABBR2 (101414190): gamma-aminobutyric acid type B receptor subunit 2 [K04615]
* GNAI1 (101447951): guanine nucleotide-binding protein G(i) subunit alpha-1 isoform X2 [K04630]
* GNAI3 (101441349): guanine nucleotide-binding protein G(k) subunit alpha [K04630]
* GNAI2 (101426647): guanine nucleotide-binding protein G(i) subunit alpha-2 isoform X1 [K04630]
* GNAO1 (101423121): guanine nucleotide-binding protein G(o) subunit alpha isoform X1 [K04534]
* KCNJ3 (101424669): G protein-activated inward rectifier potassium channel 1 isoform X1 [K04997]
* KCNJ6 (101424635): G protein-activated inward rectifier potassium channel 2 [K05000]
* KCNJ9 (101447591): G protein-activated inward rectifier potassium channel 3 [K05002]
* KCNJ5 (101428251): G protein-activated inward rectifier potassium channel 4 [K04999]
* POMC (101413154): pro-opiomelanocortin [K05228]
* OPRM1 (101437988): mu-type opioid receptor isoform X2 [K04215]
* PRKCD (101440758): protein kinase C delta type isoform X1 [K06068; EC 2.7.11.13]
* GNA11 (111765858): guanine nucleotide-binding protein G(q) subunit alpha [K04634]
* 101411610: guanine nucleotide-binding protein G(q) subunit alpha [K04634]
* PLCB1 (101420315): 1-phosphatidylinositol 4,5-bisphosphate phosphodiesterase beta-1 isoform X1 [K05858; EC 3.1.4.11]
* PLCB4 (101419878): LOW QUALITY PROTEIN: 1-phosphatidylinositol 4,5-bisphosphate phosphodiesterase beta-4 [K05858; EC 3.1.4.11]
* PLCB3 (101413654): 1-phosphatidylinositol 4,5-bisphosphate phosphodiesterase beta-3 isoform X2 [K05858; EC 3.1.4.11]
* PLCB2 (101427179): 1-phosphatidylinositol 4,5-bisphosphate phosphodiesterase beta-2 isoform X2 [K05858; EC 3.1.4.11]
* ITPR1 (101429543): inositol 1,4,5-trisphosphate receptor type 1 [K04958]
* ITPR2 (101423325): inositol 1,4,5-trisphosphate receptor type 2 [K04959]
* ITPR3 (101425999): inositol 1,4,5-trisphosphate receptor type 3 [K04960]
* 101430299: calmodulin-like [K02183]
* CALM2 (101416595): calmodulin-2 [K02183]
* 105744587: calmodulin-like [K02183]
* CALM1 (101417995): calmodulin-1 [K02183]
* 101437415: calmodulin-like protein 3 [K02183]
* CALML4 (101412843): calmodulin-like protein 4 isoform X2 [K02183]
* CALM3 (101426965): calmodulin-3 [K02183]
* NOS3 (101433723): LOW QUALITY PROTEIN: nitric oxide synthase, endothelial [K13242; EC 1.14.13.39]
* GRM1 (101447287): LOW QUALITY PROTEIN: metabotropic glutamate receptor 1 [K04603]

Compounds on the reference map, across all species:
Calcium cation; Diacylglycerol; Potassium cation; 4-Aminobutanoate; Nitric oxide; 3',5'-Cyclic AMP; Estradiol-17beta; D-myo-Inositol 1,4,5-trisphosphate

Related pathways:
* MAPK signaling pathway; Calcium signaling pathway; PI3K-Akt signaling pathway; Vascular smooth muscle contraction; GABAergic synapse; Ovarian steroidogenesis
